EMBL GEMs Bordetella bronchialis AU3182: Fatty acid activation
Organism: Bordetella bronchialis AU3182
5 reactions and 5 genes.
The model file names no subsystems; reactions are grouped by the subsystem or pathway that their identifiers have in BiGG, VMH, KEGG or MetaCyc, so a group may be only a fragment of its pathway.

1. Fatty acid  CoA ligase  hexadecanoate, EC 6.2.1.3
   ATP + CoA + Hexadecanoate (n-C16:0) -> AMP + Palmitoyl-CoA (n-C16:0CoA) + Diphosphate  (cytosol)
   Genes: WP_066344176.1 or WP_066346942.1 or WP_066348455.1 or WP_066349806.1 or WP_066356666.1

2. Fatty acid  CoA ligase  hexadecenoate
   ATP + CoA + Hexadecenoate (n-C16:1) -> AMP + Hexadecenoyl-CoA (n-C16:1CoA) + Diphosphate  (cytosol)
   Genes: WP_066344176.1 or WP_066346942.1 or WP_066348455.1 or WP_066349806.1

3. Fatty acid  CoA ligase  octadecanoate, EC 6.2.1.3
   ATP + CoA + Octadecanoate (n-C18:0) -> AMP + Diphosphate + Stearoyl-CoA (n-C18:0CoA)  (cytosol)
   Genes: WP_066348455.1

4. Fatty acid  CoA ligase  octadecenoate
   ATP + CoA + Octadecenoate (n-C18:1) -> AMP + Octadecenoyl-CoA (n-C18:1CoA) + Diphosphate  (cytosol)
   Genes: WP_066344176.1 or WP_066346942.1 or WP_066348455.1 or WP_066349806.1

5. Fatty-acid--CoA ligase (octanoate), EC 6.2.1.3
   ATP + CoA + Octanoate (n-C8:0) -> AMP + Octanoyl-CoA (n-C8:0CoA) + Diphosphate  (cytosol)
   Genes: WP_066348455.1

Genes: WP_066344176.1, WP_066346942.1, WP_066348455.1, WP_066349806.1, WP_066356666.1